Thiamine metabolism in Clostridium bolteae WAL 14578
Subsystem of AGORA2 Clostridium bolteae WAL 14578, a genome-scale metabolic model of Clostridium bolteae WAL 14578, version 2.01. It holds 5 reactions and 3 genes.

1. hydroxyethylthiazole kinase (HETZK), EC 2.7.1.50
   4-Methyl-5-(2-hydroxyethyl)-thiazole + ATP → 4-Methyl-5-(2-phosphoethyl)-thiazole + ADP + H+  (cytosol)
   Genes: HMPREF9472_RS21205
   MetaNetX MNXR2946

2. thiamine-phosphate diphosphorylase (TMPPP), EC 2.5.1.3
   2-Methyl-4-amino-5-hydroxymethylpyrimidine diphosphate + 4-Methyl-5-(2-phosphoethyl)-thiazole + H+ → Diphosphate + Thiamin monophosphate  (cytosol)
   Genes: HMPREF9472_RS21200
   MetaNetX MNXR55960

3. hydroxymethylpyrimidine kinase (ATP) (HMPK1), EC 2.7.1.49
   4-Amino-5-hydroxymethyl-2-methylpyrimidine + ATP → 4-Amino-2-methyl-5-phosphomethylpyrimidine + ADP + H+  (cytosol)
   Genes: HMPREF9472_RS10890
   MetaNetX MNXR2985

4. phosphomethylpyrimidine kinase (PMPK), EC 2.7.4.7
   4-Amino-2-methyl-5-phosphomethylpyrimidine + ATP → 2-Methyl-4-amino-5-hydroxymethylpyrimidine diphosphate + ADP  (cytosol)
   Genes: HMPREF9472_RS10890
   MetaNetX MNXR69768

5. Thiamin Pyrophosphokinase (Ec 2.7.6.2) (TMDPK)
   ATP + Thiamin → AMP + H+ + Thiamine diphosphate  (cytosol)
   KEGG R00619; MetaNetX MNXR104886

Genes: HMPREF9472_RS21205, HMPREF9472_RS10890, HMPREF9472_RS21200